Organism: Erigeron canadensis
Source: MapMan bin assignment (PLAZA 5.0)

Genes assigned to this bin (4):
ECA238G4270, ECA232G3940, ECA238G0800, ECA233G5298

MapMan bin: RNA biosynthesis > transcriptional regulation > transcription factor (EIL)
Identifier: 15.5.11
Parent bin: RNA biosynthesis > transcriptional regulation
